Organism: Tissierella pigra. Proteins placed by automatic annotation (unreviewed entries).

Sub-pathway: N-formimidoyl-L-glutamate from L-histidine
Step 1 of 3: histidine ammonia-lyase (EC 4.3.1.3). Genes: hutH (FYJ83_16875, A0A6N7XZ76)
  L-histidine = trans-urocanate + NH4(+) [RHEA:21232]
Step 2 of 3: urocanate hydratase (EC 4.2.1.49). Genes: FYJ83_16870 (A0A6N7XNR0)
  4-imidazolone-5-propanoate = trans-urocanate + H2O [RHEA:13101]
Step 3 of 3: imidazolonepropionase (EC 3.5.2.7). Genes: hutI (FYJ83_16860, A0A6N7Y2P6)
  4-imidazolone-5-propanoate + H2O = N-formimidoyl-L-glutamate [RHEA:23660]

Not placed at a step:
Other members. Genes: ftcD (FYJ83_06600, A0A6N7XTN8), ftcD (FYJ83_16865, A0A6N7Y2X0)

Pathway: L-histidine degradation into L-glutamate (amino-acid degradation) in Tissierella pigra.
